Two-component system - Thermoproteus uzoniensis
KEGG pathway tuz02020
Organism: Thermoproteus uzoniensis (Prokaryotes > Archaea > Thermoproteota > Thermoproteus)
Derived from the reference map by orthology, which does not show that the pathway is active here.
Class: Environmental Information Processing > Signal transduction

## Genes
- TUZN_2143: citrate lyase beta subunit [K01644; EC 4.1.3.34]
- TUZN_2021: malate dehydrogenase [K00027; EC 1.1.1.38]
- TUZN_0911: nitrogen regulatory protein P-II [K04751]
- TUZN_0268: Glutamate-ammonia ligase [K01915; EC 6.3.1.2]
- TUZN_0209: acetyl-CoA acetyltransferase [K00626; EC 2.3.1.9]
- TUZN_0210: acetyl-CoA acetyltransferase [K00626; EC 2.3.1.9]
- TUZN_0403: acetoacetyl-CoA beta-ketothiolase [K00626; EC 2.3.1.9]
- TUZN_0941: acetyl-CoA C-acyltransferase [K00626; EC 2.3.1.9]
- TUZN_1175: acetyl-CoA C-acyltransferase [K00626; EC 2.3.1.9]
- TUZN_0696: 3-ketoacyl-CoA thiolase [K00626; EC 2.3.1.9]
- TUZN_2209: Ni,Fe-hydrogenase I small subunit [K06282; EC 1.12.99.6]
- TUZN_2207: Ni,Fe-hydrogenase I large subunit [K06281; EC 1.12.99.6]
- TUZN_1323: Cytochrome bd-type quinol oxidase subunit 1-like protein [K00425; EC 7.1.1.7]
- TUZN_1324: Cytochrome bd-type quinol oxidase subunit 1-like protein [K00425; EC 7.1.1.7]
- TUZN_0706: cytochrome oxidase,subunit I (cydA-1) [K00425; EC 7.1.1.7]
- TUZN_0707: cytochrome bd ubiquinol oxidase, subunit I [K00425; EC 7.1.1.7]
